7,8-dihydroneopterin triphosphate biosynthesis in Gordonia lacunae

Class: Cofactor biosynthesis. Proteins placed by automatic annotation (unreviewed entries).

Sub-pathway: 7,8-dihydroneopterin triphosphate from GTP
Step 1 of 1: GTP cyclohydrolase I (EC 3.5.4.16). Genes: folE (CA982_20080, A0A243Q5W8)
  GTP + H2O = 7,8-dihydroneopterin 3'-triphosphate + formate + H(+) [RHEA:17473]
